Peptidoglycan biosynthesis in Lysobacter soli

Class: Cell wall biogenesis. Proteins placed by automatic annotation (unreviewed entries).

Member: D-alanine--D-alanine ligase (EC 6.3.2.4). Genes: ddl (DX912_05300, A0A3D8VI20)
  2 D-alanine + ATP = D-alanyl-D-alanine + ADP + phosphate + H(+) [RHEA:11224]
Member: UDP-N-acetylmuramate dehydrogenase (EC 1.3.1.98). Genes: murB (DX912_16835, A0A3D8V9K6)
  UDP-N-acetyl-alpha-D-muramate + NADP(+) = UDP-N-acetyl-3-O-(1-carboxyvinyl)-alpha-D-glucosamine + NADPH + H(+) [RHEA:12248]
Member: UDP-N-acetylmuramoyl-L-alanine--D-glutamate ligase (EC 6.3.2.9); UDP-N-acetylmuramoyl-L-alanine--L-glutamate ligase (EC 6.3.2.53). Genes: murD2 (DX912_10670, A0A3D8VCW5)
  UDP-N-acetyl-alpha-D-muramoyl-L-alanine + D-glutamate + ATP = UDP-N-acetyl-alpha-D-muramoyl-L-alanyl-D-glutamate + ADP + phosphate + H(+) [RHEA:16429]
  UDP-N-acetyl-alpha-D-muramoyl-L-alanine + L-glutamate + ATP = UDP-N-acetyl-alpha-D-muramoyl-L-alanyl-L-glutamate + ADP + phosphate + H(+) [RHEA:58816]
Member: UDP-N-acetylglucosamine 1-carboxyvinyltransferase (EC 2.5.1.7). Genes: murA (DX912_10940, A0A3D8VCN0)
  phosphoenolpyruvate + UDP-N-acetyl-alpha-D-glucosamine = UDP-N-acetyl-3-O-(1-carboxyvinyl)-alpha-D-glucosamine + phosphate [RHEA:18681]
Member: UDP-N-acetylmuramate--L-alanine ligase (EC 6.3.2.8). Genes: murC (DX912_05295, A0A3D8VI25)
  UDP-N-acetyl-alpha-D-muramate + L-alanine + ATP = UDP-N-acetyl-alpha-D-muramoyl-L-alanine + ADP + phosphate + H(+) [RHEA:23372]
Member: UDP-N-acetylmuramoyl-L-alanyl-D-glutamate--2,6-diaminopimelate ligase (EC 6.3.2.13). Genes: murE (DX912_05270, A0A3D8VIG1)
  UDP-N-acetyl-alpha-D-muramoyl-L-alanyl-D-glutamate + meso-2,6-diaminopimelate + ATP = UDP-N-acetyl-alpha-D-muramoyl-L-alanyl-gamma-D-glutamyl-meso-2,6-diaminopimelate + ADP + phosphate + H(+) [RHEA:23676]
Member: peptidoglycan glycosyltransferase (EC 2.4.99.28). Genes: DX912_15895 (A0A3D8V8L7), mrcB (DX912_14990, A0A3D8VAY0), mtgA (DX912_14125, A0A3D8VB16), ftsW (DX912_05285, A0A3D8VHU3), mrdB (DX912_03925, A0A3D8VIK2), pbpC (DX912_00930, A0A3D8VK73)
  [GlcNAc-(1->4)-Mur2Ac(oyl-L-Ala-gamma-D-Glu-L-Lys-D-Ala-D-Ala)](n)-di-trans,octa-cis-undecaprenyl diphosphate + beta-D-GlcNAc-(1->4)-Mur2Ac(oyl-L-Ala-gamma-D-Glu-L-Lys-D-Ala-D-Ala)-di-trans,octa-cis-undecaprenyl diphosphate = [GlcNAc-(1->4)-Mur2Ac(oyl-L-Ala-gamma-D-Glu-L-Lys-D-Ala-D-Ala)](n+1)-di-trans,octa-cis-undecaprenyl diphosphate + di-trans,octa-cis-undecaprenyl diphosphate + H(+) [RHEA:23708]
Member: UDP-N-acetylmuramoyl-tripeptide--D-alanyl-D-alanine ligase (EC 6.3.2.10). Genes: murF (DX912_05275, A0A3D8VHY1)
  D-alanyl-D-alanine + UDP-N-acetyl-alpha-D-muramoyl-L-alanyl-gamma-D-glutamyl-meso-2,6-diaminopimelate + ATP = UDP-N-acetyl-alpha-D-muramoyl-L-alanyl-gamma-D-glutamyl-meso-2,6-diaminopimeloyl-D-alanyl-D-alanine + ADP + phosphate + H(+) [RHEA:28374]
Member: phospho-N-acetylmuramoyl-pentapeptide-transferase (EC 2.7.8.13). Genes: mraY (DX912_05280, A0A3D8VHL9)
  UDP-N-acetyl-alpha-D-muramoyl-L-alanyl-gamma-D-glutamyl-meso-2,6-diaminopimeloyl-D-alanyl-D-alanine + di-trans,octa-cis-undecaprenyl phosphate = di-trans,octa-cis-undecaprenyl diphospho-N-acetyl-alpha-D-muramoyl-L-alanyl-D-glutamyl-meso-2,6-diaminopimeloyl-D-alanyl-D-alanine + UMP [RHEA:28386]
Member: undecaprenyldiphospho-muramoylpentapeptide beta-N-acetylglucosaminyltransferase (EC 2.4.1.227). Genes: murG (DX912_05290, A0A3D8VHN8)
  di-trans,octa-cis-undecaprenyl diphospho-N-acetyl-alpha-D-muramoyl-L-alanyl-D-glutamyl-meso-2,6-diaminopimeloyl-D-alanyl-D-alanine + UDP-N-acetyl-alpha-D-glucosamine = di-trans,octa-cis-undecaprenyl diphospho-[N-acetyl-alpha-D-glucosaminyl-(1->4)]-N-acetyl-alpha-D-muramoyl-L-alanyl-D-glutamyl-meso-2,6-diaminopimeloyl-D-alanyl-D-alanine + UDP + H(+) [RHEA:31227]
Member: UDP-N-acetyl-alpha-D-muramoyl-L-alanyl-L-glutamate epimerase (EC 5.1.1.23). Genes: murL (DX912_10675, A0A3D8VCI2)
  UDP-N-acetyl-alpha-D-muramoyl-L-alanyl-L-glutamate + ATP + H2O = UDP-N-acetyl-alpha-D-muramoyl-L-alanyl-D-glutamate + AMP + diphosphate + H(+) [RHEA:58812]
Other members. Genes: DX912_09290 (A0A3D8VDK8), ftsI (DX912_05265, A0A3D8VHL4), DX912_03940 (A0A3D8VHT7), mviN (DX912_02100, A0A3D8VK91), DX912_02650 (A0A3D8VKH8)
